Organism: Aliidiomarina halalkaliphila. Proteins placed by automatic annotation (unreviewed entries).

Sub-pathway: phosphatidylglycerol from CDP-diacylglycerol
Step 2 of 2: phosphatidylglycerophosphatase (EC 3.1.3.27). Genes: FM042_10620 (A0A552WZ53)
  a 1,2-diacyl-sn-glycero-3-phospho-(1'-sn-glycero-3'-phosphate) + H2O = a 1,2-diacyl-sn-glycero-3-phospho-(1'-sn-glycerol) + phosphate [RHEA:33751]

Pathway: phosphatidylglycerol biosynthesis (phospholipid metabolism) in Aliidiomarina halalkaliphila.
